A KEGG organism pathway
Organism: Prunus persica (peach) (Eukaryotes > Plants > Eudicots > Rose family)
Derived from the reference map by orthology, which does not show that the pathway is active here.

## Reaction sequence 1
Step 1: Palmitoyl-CoA => trans-Hexadec-2-enoyl-CoA. Palmitoyl-CoA + FAD <=> trans-Hexadec-2-enoyl-CoA + FADH2 (R01279, EC 1.3.3.6, 1.3.8.7). Catalysed by acyl-CoA oxidase: 18779762, 18776752, 18769254, 18775205, 18774067; acyl-CoA dehydrogenase: 18791656.
Step 2: trans-Hexadec-2-enoyl-CoA <=> (S)-3-Hydroxyhexadecanoyl-CoA. (S)-3-Hydroxyhexadecanoyl-CoA <=> trans-Hexadec-2-enoyl-CoA + H2O (R04738, EC 4.2.1.17). Catalysed by enoyl-CoA hydratase: 18793057; enoyl-CoA hydratase/3-hydroxyacyl-CoA dehydrogenase: 18769834, 18792635.
Step 3: (S)-3-Hydroxyhexadecanoyl-CoA <=> 3-Oxopalmitoyl-CoA. (S)-3-Hydroxyhexadecanoyl-CoA + NAD+ <=> 3-Oxopalmitoyl-CoA + NADH + H+ (R04737, EC 1.1.1.211, 1.1.1.35). Catalysed by enoyl-CoA hydratase/3-hydroxyacyl-CoA dehydrogenase: 18769834, 18792635.
Step 4: 3-Oxopalmitoyl-CoA <=> Tetradecanoyl-CoA + Acetyl-CoA. Tetradecanoyl-CoA + Acetyl-CoA <=> CoA + 3-Oxopalmitoyl-CoA (R03991, EC 2.3.1.16). Catalysed by acetyl-CoA acyltransferase 1: 18767163, 18788473.
Step 5: Tetradecanoyl-CoA => trans-Tetradec-2-enoyl-CoA. Tetradecanoyl-CoA + FAD <=> trans-Tetradec-2-enoyl-CoA + FADH2 (R03990, EC 1.3.3.6, 1.3.8.7). Catalysed by acyl-CoA oxidase: 18779762, 18776752, 18769254, 18775205, 18774067; acyl-CoA dehydrogenase: 18791656.
Step 6: trans-Tetradec-2-enoyl-CoA <=> (S)-3-Hydroxytetradecanoyl-CoA. (S)-3-Hydroxytetradecanoyl-CoA <=> trans-Tetradec-2-enoyl-CoA + H2O (R04740, EC 4.2.1.17). Catalysed by enoyl-CoA hydratase: 18793057; enoyl-CoA hydratase/3-hydroxyacyl-CoA dehydrogenase: 18769834, 18792635.
Step 7: (S)-3-Hydroxytetradecanoyl-CoA <=> 3-Oxotetradecanoyl-CoA. (S)-3-Hydroxytetradecanoyl-CoA + NAD+ <=> 3-Oxotetradecanoyl-CoA + NADH (R04739, EC 1.1.1.211, 1.1.1.35). Catalysed by enoyl-CoA hydratase/3-hydroxyacyl-CoA dehydrogenase: 18769834, 18792635.
Step 8: 3-Oxotetradecanoyl-CoA <=> Lauroyl-CoA + Acetyl-CoA. Lauroyl-CoA + Acetyl-CoA <=> CoA + 3-Oxotetradecanoyl-CoA (R03858, EC 2.3.1.16). Catalysed by acetyl-CoA acyltransferase 1: 18767163, 18788473.
Step 9: Lauroyl-CoA => 2-trans-Dodecenoyl-CoA. Lauroyl-CoA + FAD <=> 2-trans-Dodecenoyl-CoA + FADH2 (R03857, EC 1.3.3.6, 1.3.8.7). Catalysed by acyl-CoA oxidase: 18779762, 18776752, 18769254, 18775205, 18774067; acyl-CoA dehydrogenase: 18791656.
Step 10: 2-trans-Dodecenoyl-CoA <=> (S)-3-Hydroxydodecanoyl-CoA. (S)-3-Hydroxydodecanoyl-CoA <=> 2-trans-Dodecenoyl-CoA + H2O (R04170, EC 4.2.1.17). Catalysed by enoyl-CoA hydratase: 18793057; enoyl-CoA hydratase/3-hydroxyacyl-CoA dehydrogenase: 18769834, 18792635.
Step 11: (S)-3-Hydroxydodecanoyl-CoA <=> 3-Oxododecanoyl-CoA. (S)-3-Hydroxydodecanoyl-CoA + NAD+ <=> 3-Oxododecanoyl-CoA + NADH + H+ (R04741, EC 1.1.1.211, 1.1.1.35). Catalysed by enoyl-CoA hydratase/3-hydroxyacyl-CoA dehydrogenase: 18769834, 18792635.
Step 12: 3-Oxododecanoyl-CoA <=> Decanoyl-CoA + Acetyl-CoA. Decanoyl-CoA + Acetyl-CoA <=> CoA + 3-Oxododecanoyl-CoA (R04742, EC 2.3.1.16). Catalysed by acetyl-CoA acyltransferase 1: 18767163, 18788473.
Step 13: Decanoyl-CoA => trans-Dec-2-enoyl-CoA. Decanoyl-CoA + FAD <=> trans-Dec-2-enoyl-CoA + FADH2 (R04754, EC 1.3.3.6, 1.3.8.7). Catalysed by acyl-CoA oxidase: 18779762, 18776752, 18769254, 18775205, 18774067; acyl-CoA dehydrogenase: 18791656.
Step 14: trans-Dec-2-enoyl-CoA <=> (S)-Hydroxydecanoyl-CoA. (S)-Hydroxydecanoyl-CoA <=> trans-Dec-2-enoyl-CoA + H2O (R04744, EC 4.2.1.17). Catalysed by enoyl-CoA hydratase: 18793057; enoyl-CoA hydratase/3-hydroxyacyl-CoA dehydrogenase: 18769834, 18792635.
Step 15: (S)-Hydroxydecanoyl-CoA <=> 3-Oxodecanoyl-CoA. (S)-Hydroxydecanoyl-CoA + NAD+ <=> 3-Oxodecanoyl-CoA + NADH + H+ (R04743, EC 1.1.1.211, 1.1.1.35). Catalysed by enoyl-CoA hydratase/3-hydroxyacyl-CoA dehydrogenase: 18769834, 18792635.
Step 16: 3-Oxodecanoyl-CoA <=> Octanoyl-CoA + Acetyl-CoA. Octanoyl-CoA + Acetyl-CoA <=> CoA + 3-Oxodecanoyl-CoA (R03778, EC 2.3.1.16). Catalysed by acetyl-CoA acyltransferase 1: 18767163, 18788473.
Step 17: Octanoyl-CoA => trans-Oct-2-enoyl-CoA. Octanoyl-CoA + FAD <=> trans-Oct-2-enoyl-CoA + FADH2 (R03777, EC 1.3.3.6, 1.3.8.7). Catalysed by acyl-CoA oxidase: 18779762, 18776752, 18769254, 18775205, 18774067; acyl-CoA dehydrogenase: 18791656.
Step 18: trans-Oct-2-enoyl-CoA <=> (S)-3-Hydroxyoctanoyl-CoA. (S)-3-Hydroxyoctanoyl-CoA <=> trans-Oct-2-enoyl-CoA + H2O (R04746, EC 4.2.1.17). Catalysed by enoyl-CoA hydratase: 18793057; enoyl-CoA hydratase/3-hydroxyacyl-CoA dehydrogenase: 18769834, 18792635.
Step 19: (S)-3-Hydroxyoctanoyl-CoA <=> 3-Oxooctanoyl-CoA. (S)-3-Hydroxyoctanoyl-CoA + NAD+ <=> 3-Oxooctanoyl-CoA + NADH + H+ (R04745, EC 1.1.1.211, 1.1.1.35). Catalysed by enoyl-CoA hydratase/3-hydroxyacyl-CoA dehydrogenase: 18769834, 18792635.
Step 20: 3-Oxooctanoyl-CoA <=> Hexanoyl-CoA + Acetyl-CoA. Hexanoyl-CoA + Acetyl-CoA <=> CoA + 3-Oxooctanoyl-CoA (R04747, EC 2.3.1.16). Catalysed by acetyl-CoA acyltransferase 1: 18767163, 18788473.
Step 21: Hexanoyl-CoA => trans-Hex-2-enoyl-CoA. Hexanoyl-CoA + FAD <=> trans-Hex-2-enoyl-CoA + FADH2 (R04751, EC 1.3.3.6, 1.3.8.7). Catalysed by acyl-CoA oxidase: 18779762, 18776752, 18769254, 18775205, 18774067; acyl-CoA dehydrogenase: 18791656.
Step 22: trans-Hex-2-enoyl-CoA <=> (S)-Hydroxyhexanoyl-CoA. (S)-Hydroxyhexanoyl-CoA <=> trans-Hex-2-enoyl-CoA + H2O (R04749, EC 4.2.1.17). Catalysed by enoyl-CoA hydratase: 18793057; enoyl-CoA hydratase/3-hydroxyacyl-CoA dehydrogenase: 18769834, 18792635.
Step 23: (S)-Hydroxyhexanoyl-CoA <=> 3-Oxohexanoyl-CoA. (S)-Hydroxyhexanoyl-CoA + NAD+ <=> 3-Oxohexanoyl-CoA + NADH + H+ (R04748, EC 1.1.1.211, 1.1.1.35). Catalysed by enoyl-CoA hydratase/3-hydroxyacyl-CoA dehydrogenase: 18769834, 18792635.
Step 24: 3-Oxohexanoyl-CoA <=> Butanoyl-CoA + Acetyl-CoA. Acetyl-CoA + Butanoyl-CoA <=> CoA + 3-Oxohexanoyl-CoA (R01177, EC 2.3.1.16, 2.3.1.9). Catalysed by acetyl-CoA C-acetyltransferase: 18781883, 18780173; acetyl-CoA acyltransferase 1: 18767163, 18788473.
Step 25: Butanoyl-CoA => Crotonoyl-CoA. Butanoyl-CoA + FAD <=> FADH2 + Crotonoyl-CoA (R01175, EC 1.3.3.6, 1.3.8.7). Catalysed by acyl-CoA oxidase: 18779762, 18776752, 18769254, 18775205, 18774067; acyl-CoA dehydrogenase: 18791656.
Step 26: Crotonoyl-CoA <=> (S)-3-Hydroxybutanoyl-CoA. (S)-3-Hydroxybutanoyl-CoA <=> Crotonoyl-CoA + H2O (R03026, EC 4.2.1.17). Catalysed by enoyl-CoA hydratase: 18793057; enoyl-CoA hydratase/3-hydroxyacyl-CoA dehydrogenase: 18769834, 18792635.
Step 27: (S)-3-Hydroxybutanoyl-CoA <=> Acetoacetyl-CoA. (S)-3-Hydroxybutanoyl-CoA + NAD+ <=> Acetoacetyl-CoA + NADH + H+ (R01975, EC 1.1.1.35). Catalysed by enoyl-CoA hydratase/3-hydroxyacyl-CoA dehydrogenase: 18769834, 18792635.
Step 28: Acetoacetyl-CoA <=> Acetyl-CoA. 2 Acetyl-CoA <=> CoA + Acetoacetyl-CoA (R00238, EC 2.3.1.16, 2.3.1.9). Catalysed by acetyl-CoA C-acetyltransferase: 18781883, 18780173; acetyl-CoA acyltransferase 1: 18767163, 18788473.

## Further reactions
- Hexadecanoic acid <=> Palmitoyl-CoA. ATP + Hexadecanoic acid + CoA <=> AMP + Palmitoyl-CoA + Diphosphate (R01280, EC 6.2.1.3). Catalysed by long-chain-fatty-acid---CoA ligase: 18767174, 18782288, 18778031, 18771966, 18792405, 18788034, 18788595, 18787848, 18787843.
- cis,cis-3,6-Dodecadienoyl-CoA <=> trans,cis-Lauro-2,6-dienoyl-CoA (R04756, EC 5.3.3.8). Catalysed by Delta3-Delta2-enoyl-CoA isomerase: 18786863, 18791838.
- Primary alcohol <=> Aldehyde. Primary alcohol + NAD+ <=> Aldehyde + NADH + H+ (R00623, EC 1.1.1.1). Catalysed by alcohol dehydrogenase: 18777668, 18775778; S-(hydroxymethyl)glutathione dehydrogenase / alcohol dehydrogenase: 18793263, 18766879, 18793903, 18786967; alcohol dehydrogenase class-P: 18766820, 18767541, 18767780, 18766425, 18766308, 18767052.
- Aldehyde <=> Fatty acid. Aldehyde + NAD+ + H2O <=> Fatty acid + NADH + H+ (R00631, EC 1.2.1.3). Catalysed by aldehyde dehydrogenase (NAD+): 18778473, 18769757, 18777134, 18788627, 18789616; aldehyde dehydrogenase family 7 member A1: 18770979.
- Fatty acid => omega-Hydroxy fatty acid. Fatty acid + Oxygen + [Reduced NADPH---hemoprotein reductase] <=> omega-Hydroxy fatty acid + [Oxidized NADPH---hemoprotein reductase] + H2O (R01348, EC 1.14.14.80). Catalysed by long-chain fatty acid omega-monooxygenase: 18774479; long-chain fatty acid omega-monooxygenase: 18789925.

Name of this pathway: Fatty acid degradation - Prunus persica (peach)
KEGG pathway pper00071
Class: Metabolism > Lipid metabolism

## Modules complete in this genome
- beta-Oxidation, acyl-CoA synthesis (M00086)
- beta-Oxidation (M00087)
